MapMan bin: Vesicle trafficking > Golgi-ER retrograde trafficking > protein cargo receptor activities > cargo receptor (PDI-C)
Species: Lonicera japonica
Database: MapMan bin assignment (PLAZA 5.0)
Identifier: 22.2.2.3
Parent bin: Vesicle trafficking > Golgi-ER retrograde trafficking > protein cargo receptor activities

Genes assigned to this bin (2):
- Lj1A867T32
- Lj8A166G89
